Regulon: fgenesh1_pg.C_Chr_09.0001000301 targets
Species: Ostreococcus tauri
Database: PlantRegMap
Method: promoter scan with the factor's binding motif, no further support

Genes with the motif in their promoter (666):
0800010398, gw1.17.00.234.1, 1900010110, fgenesh1_pg.C_Chr_06.0001000295, 1100010033, e_gw1.15.00.248.1, fgenesh1_pg.C_Chr_11.0001000193, e_gw1.16.00.110.1, 0200010475, 0100010360, 1400010353, estExt_gwp_GeneWisePlus.C_Chr_02.00010270, fgenesh1_pg.C_Chr_20.0001000029, 1600010310, fgenesh1_pg.C_Chr_02.0001000097, fgenesh1_pg.C_Chr_12.0001000119, 0300010023, 0300010605, gw1.02.00.578.1, 0200010652, estExt_fgenesh1_pg.C_Chr_20.00010018, 0200010367, 1600010293, fgenesh1_pg.C_Chr_15.0001000068, gw1.07.00.439.1,
0600010422, gw1.04.00.319.1, estExt_genewise1.C_Chr_13.00010330, e_gw1.17.00.276.1, 1100010207, estExt_fgenesh1_pg.C_Chr_15.00010085, estExt_gwp_GeneWisePlus.C_Chr_08.00010322, gw1.10.00.7.1, 0000790001, fgenesh1_pg.C_Chr_12.0001000127, e_gw1.07.00.317.1, 1700010099, gw1.01.00.646.1, 0200010379, fgenesh1_pg.C_Chr_15.0001000120, 1000010218, 1400010274, 1700010098, e_gw1.19.00.13.1, 1600010143, 1400010208, 0200010442, 1100010194, e_gw1.17.00.156.1, fgenesh1_pg.C_Chr_11.0001000112,
1700010260, estExt_gwp_GeneWisePlus.C_Chr_02.00010172, 0200010019, e_gw1.12.00.401.1, 0200010683, 0800010172, estExt_fgenesh1_pg.C_Chr_02.00010063, 1000010141, 0200010377, 0200010369, e_gw1.02.00.80.1, fgenesh1_pg.C_Chr_11.0001000139, e_gw1.08.00.115.1, e_gw1.03.00.327.1, estExt_fgenesh1_pg.C_Chr_12.00010095, 1200010024, e_gw1.06.00.14.1, e_gw1.13.00.50.1, 0200010477, 0700010113, gw1.02.00.598.1, 0100010031, 1000010109, 1100010140, e_gw1.07.00.249.1,
fgenesh1_pg.C_Chr_02.0001000307, e_gw1.03.00.369.1, 0200010187, 1100010113, 0700010301, fgenesh1_pg.C_Chr_07.0001000096, 0000050001, e_gw1.01.00.604.1, 1000010031, estExt_fgenesh1_pm.C_Chr_16.00010031, 0500010304, 0600010366, e_gw1.02.00.99.1, estExt_gwp_GeneWisePlus.C_Chr_16.00010197, 2000010078, e_gw1.16.00.2.1, 1200010079, 0400010523, fgenesh1_pm.C_Chr_11.0001000002, 1500010035, 0600010328, 1000010240, estExt_genewise1.C_Chr_02.00010568, gw1.14.00.143.1, estExt_gwp_GeneWisePlus.C_Chr_11.00010071,
fgenesh1_pg.C_Chr_11.0001000201, estExt_genewise1.C_Chr_02.00010600, gw1.07.00.350.1, 1000010239, 0200010359, 0400010489, gw1.06.00.325.1, 0900010203, fgenesh1_pg.C_Chr_07.0001000239, gw1.12.00.316.1, 0900010418, 0100010052, 1900010106, fgenesh1_pg.C_Chr_17.0001000046, e_gw1.07.00.209.1, 0200010380, 1000010057, fgenesh1_pg.C_Chr_01.0001000183, e_gw1.15.00.92.1, e_gw1.02.00.205.1, 0200010384, 1200010216, fgenesh1_pg.C_Chr_04.0001000193, 0200010084, e_gw1.10.00.97.1,
0400010310, estExt_fgenesh1_pg.C_Chr_09.00010175, 1700010103, 1000010336, e_gw1.05.00.513.1, gw1.14.00.13.1, 0200010003, 1900010126, 0200010062, fgenesh1_pg.C_Chr_16.0001000174, gw1.11.00.10.1, fgenesh1_pg.C_Chr_12.0001000126, 0800010361, 1100010068, 0700010048, 0900010373, gw1.03.00.360.1, 1900010059, e_gw1.17.00.54.1, 0200010428, 1900010035, 0600010013, 1100010014, 1500010117, fgenesh1_pg.C_Chr_16.0001000086,
e_gw1.03.00.379.1, 0500010252, e_gw1.04.00.20.1, 0900010035, 0900010173, 0200010310, fgenesh1_pg.C_Chr_05.0001000212, 2000010005, 0500010052, 0100010200, 1700010075, 0200010440, 0900010230, e_gw1.02.00.372.1, fgenesh1_pg.C_Chr_03.0001000393, 0300010097, 1100010345, 0300010272, 1400010354, 1200010092, 1100010246, 1800010028, 0100010057, 0600010223, gw1.17.00.23.1,
0200010729, 1900010118, 1100010296, 0100010063, 1100010320, 1900010034, e_gw1.02.00.84.1, 1200010065, fgenesh1_pg.C_Chr_10.0001000048, 0200010486, fgenesh1_pg.C_Chr_02.0001000003, 0800010031, 2000010074, estExt_fgenesh1_pg.C_Chr_13.00010208, fgenesh1_pg.C_Chr_11.0001000093, e_gw1.02.00.262.1, fgenesh1_pg.C_Chr_10.0001000151, 1600010079, 0500010021, 1900010058, 0900010134, 1400010025, 1300010309, 0200010671, estExt_genewise1.C_Chr_02.00010510,
estExt_fgenesh1_pg.C_Chr_10.00010188, 0000900002, 0400010257, 0800010212, 0400010552, fgenesh1_pg.C_Chr_16.0001000015, 0400010309, fgenesh1_pg.C_Chr_18.0001000094, estExt_fgenesh1_pg.C_Chr_06.00010014, fgenesh1_pg.C_Chr_20.0001000055, 1500010161, fgenesh1_pg.C_Chr_01.0001000452, 0100010361, 0700010444, gw1.07.00.279.1, e_gw1.06.00.275.1, 0200010214, estExt_fgenesh1_pg.C_Chr_18.00010139, 0800010085, fgenesh1_pg.C_Chr_03.0001000177, e_gw1.06.00.417.1, 1400010041, gw1.14.00.197.1, 1400010082, 0100010530,
estExt_fgenesh1_pg.C_Chr_19.00010036, 1700010160, 0700010021, e_gw1.09.00.361.1, fgenesh1_pg.C_Chr_02.0001000015, 0200010014, 0000360001, estExt_fgenesh1_pg.C_Chr_13.00010096, fgenesh1_pg.C_Chr_03.0001000035, gw1.01.00.556.1, estExt_genewise1.C_Chr_02.00010226, estExt_gwp_GeneWisePlus.C_Chr_02.00010373, 1200010188, 1000010278, 0900010349, e_gw1.14.00.152.1, fgenesh1_pm.C_Chr_01.0001000030, 1900010039, 0400010575, 0200010415, 0300010354, fgenesh1_pg.C_Chr_03.0001000241, 0100010472, estExt_gwp_GeneWisePlus.C_Chr_11.00010109, 1000010212,
estExt_gwp_GeneWisePlus.C_Chr_03.00010162, fgenesh1_pg.C_Chr_02.0001000058, 0500010401, gw1.02.00.18.1, 0800010384, 1000010148, 0700010049, 0800010345, e_gw1.09.00.283.1, estExt_gwp_GeneWisePlus.C_Chr_05.00010200, 0200010424, 0200010728, fgenesh1_pm.C_Chr_07.0001000007, fgenesh1_pg.C_Chr_08.0001000205, 0200010392, 1500010126, fgenesh1_pg.C_Chr_20.0001000062, 0100010032, 1100010101, 0200010071, estExt_fgenesh1_pg.C_Chr_20.00010057, 0100010473, 1200010153, 0500010098, estExt_gwp_GeneWisePlus.C_Chr_09.00010103,
fgenesh1_pg.C_Chr_19.0001000005, e_gw1.02.00.186.1, fgenesh1_pg.C_Chr_17.0001000148, fgenesh1_pg.C_Chr_04.0001000325, e_gw1.05.00.554.1, fgenesh1_pg.C_Chr_06.0001000158, 0800010380, 1100010054, fgenesh1_pg.C_Chr_11.0001000210, estExt_genewise1.C_Chr_02.00010069, estExt_gwp_GeneWisePlus.C_Chr_02.00010475, 0900010082, fgenesh1_pg.C_Chr_18.0001000083, 0100010137, fgenesh1_pg.C_Chr_10.0001000244, 0800010355, e_gw1.17.00.250.1, estExt_genewise1.C_Chr_07.00010387, estExt_gwp_GeneWisePlus.C_Chr_09.00010226, 1000010367, estExt_fgenesh1_pg.C_Chr_11.00010048, estExt_genewise1.C_Chr_02.00010555, 1300010159, estExt_fgenesh1_pg.C_Chr_12.00010207, estExt_fgenesh1_pg.C_Chr_02.00010084,
0300010390, e_gw1.17.00.176.1, fgenesh1_pg.C_Chr_01.0001000326, e_gw1.18.00.154.1, 0200010237, e_gw1.04.00.277.1, 0700010249, 0700010389, fgenesh1_pg.C_Chr_17.0001000179, estExt_genewise1.C_Chr_02.00010192, 1600010153, 1600010285, 2000010040, 0400010343, 1400010007, 0800010399, 0500010004, gw1.02.00.533.1, estExt_genewise1.C_Chr_03.00010263, 0600010027, 0300010181, estExt_fgenesh1_pg.C_Chr_06.00010096, 0900010056, 0100010304, e_gw1.01.00.560.1,
gw1.01.00.404.1, gw1.17.00.196.1, e_gw1.05.00.158.1, estExt_fgenesh1_pg.C_Chr_02.00010249, 1200010080, 0900010089, 0200010298, gw1.12.00.189.1, fgenesh1_pg.C_Chr_07.0001000106, 0300010188, fgenesh1_pg.C_Chr_16.0001000055, 0400010306, 0100010590, 1600010115, 0300010098, 1700010175, estExt_gwp_GeneWisePlus.C_Chr_01.00010425, fgenesh1_pg.C_Chr_09.0001000043, 0200010305, fgenesh1_pg.C_Chr_19.0001000034, 0300010145, 0900010253, e_gw1.09.00.225.1, 2000010041, fgenesh1_pg.C_Chr_18.0001000016,
e_gw1.08.00.85.1, estExt_fgenesh1_pg.C_Chr_02.00010078, fgenesh1_pm.C_Chr_07.0001000041, e_gw1.07.00.331.1, e_gw1.04.00.174.1, e_gw1.01.00.648.1, 1700010100, 0200010289, 0200010383, fgenesh1_pg.C_Chr_18.0001000021, fgenesh1_pg.C_Chr_06.0001000302, 0200010370, 0500010080, 1900010114, estExt_fgenesh1_pg.C_Chr_15.00010198, 0700010199, 2000010031, estExt_fgenesh1_pg.C_Chr_06.00010210, 0800010163, e_gw1.04.00.94.1, 1000010025, estExt_fgenesh1_pg.C_Chr_17.00010060, fgenesh1_pg.C_Chr_15.0001000091, 0200010467, 0100010281,
1000010049, e_gw1.12.00.1.1, 1400010313, gw1.17.00.178.1, estExt_fgenesh1_pg.C_Chr_11.00010162, 0300010606, 0300010178, estExt_fgenesh1_pg.C_Chr_05.00010265, 0200010387, 1500010063, 1700010067, 0200010097, e_gw1.01.00.480.1, 1000010137, 1800010054, fgenesh1_pm.C_Chr_03.0001000101, estExt_genewise1.C_Chr_03.00010232, 1100010130, fgenesh1_pm.C_Chr_02.0001000042, 0900010107, 0700010343, estExt_genewise1.C_Chr_11.00010005, e_gw1.08.00.245.1, gw1.09.00.362.1, 0700010136,
fgenesh1_pm.C_Chr_09.0001000025, 1700010209, 0500010391, 1400010221, 0200010386, e_gw1.06.00.427.1, e_gw1.18.00.144.1, gw1.01.00.516.1, 0300010292, 0200010725, 1600010262, fgenesh1_pg.C_Chr_05.0001000172, fgenesh1_pg.C_Chr_11.0001000150, 0500010399, 0800010228, 0600010317, 0400010338, 1600010052, 0500010237, 1000010331, estExt_fgenesh1_pg.C_Chr_06.00010233, gw1.04.00.128.1, 1900010081, fgenesh1_pg.C_Chr_15.0001000175, estExt_fgenesh1_pg.C_Chr_13.00010095,
fgenesh1_pg.C_Chr_11.0001000024, 1200010324, gw1.07.00.408.1, 0100010444, gw1.18.00.171.1, 0200010063, 0600010462, estExt_gwp_GeneWisePlus.C_Chr_17.00010229, 1700010215, 1900010104, fgenesh1_pg.C_Chr_02.0001000269, estExt_fgenesh1_pm.C_Chr_02.00010035, e_gw1.03.00.193.1, 0500010438, estExt_fgenesh1_pg.C_Chr_13.00010075, fgenesh1_pg.C_Chr_17.0001000050, estExt_fgenesh1_pm.C_Chr_16.00010012, 0200010427, fgenesh1_pg.C_Chr_12.0001000007, 1800010055, estExt_fgenesh1_pm.C_Chr_14.00010048, 0200010300, estExt_fgenesh1_pg.C_Chr_04.00010170, 0400010296, e_gw1.10.00.251.1,
fgenesh1_pm.C_Chr_07.0001000029, e_gw1.16.00.45.1, 0600010333, 0200010093, estExt_genewise1.C_Chr_06.00010183, gw1.12.00.327.1, 0800010118, 0300010291, 0600010124, 0700010305, 0400010034, 0200010081, 2000010004, fgenesh1_pg.C_Chr_02.0001000080, 0200010441, 0200010461, 1400010178, estExt_gwp_GeneWisePlus.C_Chr_02.00010194, fgenesh1_pg.C_Chr_02.0001000029, 0600010481, gw1.07.00.397.1, 0100010121, e_gw1.06.00.214.1, 1700010047, 1900010098,
gw1.12.00.25.1, 1400010234, e_gw1.02.00.376.1, gw1.03.00.217.1, 0600010363, 0900010357, fgenesh1_pg.C_Chr_01.0001000189, 0300010239, 1100010300, 0100010533, 1200010305, 0200010026, estExt_fgenesh1_pg.C_Chr_02.00010083, gw1.14.00.168.1, estExt_genewise1.C_Chr_02.00010384, 0300010438, fgenesh1_pg.C_Chr_09.0001000131, estExt_fgenesh1_pm.C_Chr_07.00010056, 1300010276, estExt_fgenesh1_pm.C_Chr_01.00010002, 0200010124, estExt_genewise1.C_Chr_02.00010310, 0100010168, 1900010067, fgenesh1_pg.C_Chr_12.0001000008,
gw1.04.00.463.1, 1900010029, e_gw1.06.00.8.1, 0400010581, 1800010034, 0400010423, 0200010689, e_gw1.11.00.270.1, e_gw1.02.00.495.1, fgenesh1_pg.C_Chr_02.0001000047, e_gw1.19.00.24.1, e_gw1.04.00.200.1, 0700010257, 0900010061, 0800010316, fgenesh1_pg.C_Chr_07.0001000298, 0100010276, estExt_fgenesh1_pm.C_Chr_02.00010022, estExt_gwp_GeneWisePlus.C_Chr_08.00010296, 0100010017, gw1.02.00.326.1, 0200010437, 1400010218, 1900010083, gw1.09.00.238.1,
estExt_gwp_GeneWisePlus.C_Chr_07.00010208, 0100010419, 0300010551, e_gw1.05.00.515.1, estExt_fgenesh1_pg.C_Chr_05.00010016, e_gw1.07.00.301.1, fgenesh1_pg.C_Chr_18.0001000058, 0200010090, estExt_fgenesh1_pg.C_Chr_12.00010041, 0000100001, 0200010492, 0900010172, estExt_gwp_GeneWisePlus.C_Chr_06.00010312, 1800010185, e_gw1.14.00.51.1, 1600010077, 0200010040, fgenesh1_pg.C_Chr_14.0001000178, 0800010148, fgenesh1_pg.C_Chr_11.0001000098, 1200010005, estExt_fgenesh1_pg.C_Chr_10.00010049, e_gw1.02.00.423.1, 0400010530, 0400010518,
1000010340, 0600010148, estExt_genewise1.C_Chr_02.00010564, 1200010187, 1900010094, estExt_gwp_GeneWisePlus.C_Chr_12.00010034, 1100010067, 0200010429, 1000010163, 0000690001, estExt_fgenesh1_pg.C_Chr_08.00010021, 0100010466, fgenesh1_pg.C_Chr_04.0001000352, 0600010224, fgenesh1_pg.C_Chr_02.0001000079, estExt_gwp_GeneWisePlus.C_Chr_08.00010014, 0200010001, e_gw1.09.00.420.1, e_gw1.04.00.248.1, 1700010172, 0100010633, 0400010154, gw1.01.00.577.1, 0700010145, fgenesh1_pg.C_Chr_12.0001000129,
1900010052, 2000010083, fgenesh1_pg.C_Chr_03.0001000269, 0600010293, 1000010172, e_gw1.12.00.205.1, gw1.06.00.222.1, 0100010627, fgenesh1_pg.C_Chr_17.0001000184, 0700010429, estExt_fgenesh1_pg.C_Chr_01.00010336, e_gw1.03.00.206.1, 0200010496, estExt_gwp_GeneWisePlus.C_Chr_06.00010123, 0700010135, gw1.01.00.146.1, e_gw1.04.00.433.1, 0600010022, 0200010772, 0700010112, gw1.02.00.256.1, estExt_fgenesh1_pg.C_Chr_04.00010195, 0500010400, fgenesh1_pg.C_Chr_14.0001000191, 1400010348,
0200010082, 1600010113, 0700010397, e_gw1.18.00.195.1, estExt_genewise1.C_Chr_10.00010220, e_gw1.04.00.246.1, 0300010592, 1000010136, e_gw1.10.00.212.1, e_gw1.16.00.218.1, 0900010164, 0900010359, 0300010353, 0200010055, 1700010076, fgenesh1_pm.C_Chr_17.0001000005, 0300010405, 0200010091, 1500010206, fgenesh1_pg.C_Chr_07.0001000160, 0200010247, fgenesh1_pg.C_Chr_17.0001000115, 0400010501, estExt_gwp_GeneWisePlus.C_Chr_18.00010214, 0400010347,
fgenesh1_pg.C_Chr_02.0001000049, 1900010122, estExt_fgenesh1_pg.C_Chr_01.00010158, estExt_fgenesh1_pg.C_Chr_05.00010205, 0200010360, 1000010210, e_gw1.02.00.90.1, 0000460001, fgenesh1_pm.C_Chr_06.0001000037, estExt_fgenesh1_pg.C_Chr_04.00010169, 0400010377, e_gw1.08.00.22.1, e_gw1.02.00.208.1, 0200010448, 1500010164, 0300010404, e_gw1.03.00.561.1, estExt_fgenesh1_pg.C_Chr_02.00010074, e_gw1.16.00.279.1, 0100010634, 0200010481, estExt_fgenesh1_pg.C_Chr_04.00010338, 1600010159, 0900010202, gw1.15.00.172.1,
gw1.14.00.313.1, 0000920001, 1100010202, fgenesh1_pm.C_Chr_13.0001000049, 1900010108, 1600010253, 1900010107, e_gw1.09.00.483.1, fgenesh1_pg.C_Chr_09.0001000274, e_gw1.09.00.461.1, 1900010091, 0500010037, e_gw1.09.00.441.1, estExt_fgenesh1_pg.C_Chr_02.00010135, 1300010247, fgenesh1_pm.C_Chr_09.0001000035
